Pathway: Non-homologous end-joining - Rubrivivax gelatinosus
KEGG pathway rge03450
Organism: Rubrivivax gelatinosus (Prokaryotes > Bacteria > Betaproteobacteria > Rubrivivax)
Derived from the reference map by orthology, which does not show that the pathway is active here.
Class: Genetic Information Processing > Replication and repair

Nonhomologous end joining (NHEJ) eliminates DNA double-strand breaks (DSBs) by direct ligation. NHEJ involves binding of the KU heterodimer to double-stranded DNA ends, recruitment of DNA-PKcs (MRX complex in yeast), processing of ends, and recruitment of the DNA ligase IV (LIG4)-XRCC4 complex, which brings about ligation. A recent study shows that bacteria accomplish NHEJ using just two proteins (Ku and DNA ligase), whereas eukaryotes require many factors. NHEJ repairs DSBs at all stages of the cell cycle, bringing about the ligation of two DNA DSBs without the need for sequence homology, and so is error-prone.

## Genes
RGE_37590: DNA end-binding protein Ku [K10979]
ligD (RGE_26430): ATP-dependent DNA ligase LigD [K01971; EC 6.5.1.1]
